RNA processing > pre-mRNA splicing > U2-type-intron-specific major spliceosome > U5 small nuclear ribonucleoprotein particle (snRNP)
Oryza sativa ssp. japonica, MapMan bin assignment (PLAZA 5.0)

Identifier: 16.2.1.4
Parent bin: RNA processing > pre-mRNA splicing > U2-type-intron-specific major spliceosome
Child terms with annotated genes: RNA processing > pre-mRNA splicing > U2-type-intron-specific major spliceosome > U5 small nuclear ribonucleoprotein particle (snRNP) > protein factor (U5-15kDa/YLS8) (2); RNA processing > pre-mRNA splicing > U2-type-intron-specific major spliceosome > U5 small nuclear ribonucleoprotein particle (snRNP) > protein factor (SNU114/U5-116kDa) (1); RNA processing > pre-mRNA splicing > U2-type-intron-specific major spliceosome > U5 small nuclear ribonucleoprotein particle (snRNP) > protein factor (snRNP40/U5-40kDa) (1); RNA processing > pre-mRNA splicing > U2-type-intron-specific major spliceosome > U5 small nuclear ribonucleoprotein particle (snRNP) > protein factor (PRPF6/PRP1/STA1) (2)

RNA processing > pre-mRNA splicing > U2-type-intron-specific major spliceosome > U5 small nuclear ribonucleoprotein particle (snRNP) > protein factor (U5-15kDa/YLS8) (2):
LOC4348949, LOC9268087

RNA processing > pre-mRNA splicing > U2-type-intron-specific major spliceosome > U5 small nuclear ribonucleoprotein particle (snRNP) > protein factor (SNU114/U5-116kDa) (1):
LOC4341492

RNA processing > pre-mRNA splicing > U2-type-intron-specific major spliceosome > U5 small nuclear ribonucleoprotein particle (snRNP) > protein factor (snRNP40/U5-40kDa) (1):
LOC4341706

RNA processing > pre-mRNA splicing > U2-type-intron-specific major spliceosome > U5 small nuclear ribonucleoprotein particle (snRNP) > protein factor (PRPF6/PRP1/STA1) (2):
Du1L LOC4349020
